Nucleotide interconversion in Dorea longicatena ERR2221186
Subsystem of AGORA2 Dorea longicatena ERR2221186, a genome-scale metabolic model of Dorea longicatena ERR2221186, version 2.01. It holds 35 reactions and 26 genes.

- AMP + ATP ⇌ 2 ADP in the cytosol. Adenylate Kinase (EC 2.7.4.3), encoded by ERR2221186.contigs.RAST.CDS.1614.
- AMP + triphosphate(5-) ⇌ ADP + Diphosphate in the cytosol. adenylate kinase (Inorganic triphosphate) (EC 2.7.4.3), encoded by ERR2221186.contigs.RAST.CDS.1614.
- ATP → 3,5-cyclic AMP(1-) + Diphosphate in the cytosol. Adenylate Cyclase (EC 4.6.1.1), encoded by ERR2221186.contigs.RAST.CDS.66 or ERR2221186.contigs.RAST.CDS.66.
- ADPribose + H2O → AMP + 2 H+ + alpha-D-Ribose 5-phosphate in the cytosol. ADPribose Diphosphatase (EC 3.6.1.13), encoded by ERR2221186.contigs.RAST.CDS.1734 or ERR2221186.contigs.RAST.CDS.218.
- L-aspartate + GTP + IMP → N6-(1,2-Dicarboxyethyl)-AMP + GDP + 2 H+ + phosphate in the cytosol. Adenylosuccinate Synthase (EC 6.3.4.4), encoded by ERR2221186.contigs.RAST.CDS.286.
- H2O + adenosine 3,5-bismonophosphate(4-) → AMP + phosphate in the cytosol. 3, 5-Bisphosphate Nucleotidase (EC 3.1.3.7, 3.1.3.97), no gene assigned.
- ATP + Cytidine → ADP + CMP + H+ in the cytosol. ATPcytidine 5-Phosphotransferase (EC 2.7.1.213, 2.7.1.48), encoded by ERR2221186.contigs.RAST.CDS.2127.
- Cytidine + GTP → CMP + GDP + H+ in the cytosol. cytidine kinase (GTP) (EC 2.7.1.213, 2.7.1.48), encoded by ERR2221186.contigs.RAST.CDS.2127.
- Cytidine + ITP(3-) → CMP + H+ + IDP(3-) in the cytosol. ITPcytidine 5-phosphotransferase (EC 2.7.4.14), encoded by ERR2221186.contigs.RAST.CDS.1425 or ERR2221186.contigs.RAST.CDS.1881 or ERR2221186.contigs.RAST.CDS.1127 or ERR2221186.contigs.RAST.CDS.1163 or ERR2221186.contigs.RAST.CDS.934 or ERR2221186.contigs.RAST.CDS.619 or ERR2221186.contigs.RAST.CDS.403 or ERR2221186.contigs.RAST.CDS.970 or ERR2221186.contigs.RAST.CDS.30.
- ATP + CMP ⇌ ADP + CDP in the cytosol. Cytidylate Kinase (CMP) (EC 2.7.4.14, 2.7.4.25), encoded by ERR2221186.contigs.RAST.CDS.403 or ERR2221186.contigs.RAST.CDS.970 or ERR2221186.contigs.RAST.CDS.30 or ERR2221186.contigs.RAST.CDS.1425 or ERR2221186.contigs.RAST.CDS.1881 or ERR2221186.contigs.RAST.CDS.1127 or ERR2221186.contigs.RAST.CDS.1163 or ERR2221186.contigs.RAST.CDS.619 or ERR2221186.contigs.RAST.CDS.934.
- ATP + CDP ⇌ ADP + CTP in the cytosol. Nucleoside-Diphosphate Kinase (ATP:CDP) (EC 2.7.4.6), no gene assigned.
- CTP + Reduced thioredoxin → dCTP + H2O + Oxidized thioredoxin in the cytosol. ribonucleoside-triphosphate reductase (CTP) (EC 1.17.4.2), encoded by ERR2221186.contigs.RAST.CDS.2753.
- ATP + dCMP ⇌ ADP + dCDP in the cytosol. Cytidylate Kinase (dCMP) (EC 2.7.4.13, 2.7.4.14, 2.7.4.25), encoded by ERR2221186.contigs.RAST.CDS.30 or ERR2221186.contigs.RAST.CDS.970 or ERR2221186.contigs.RAST.CDS.403 or ERR2221186.contigs.RAST.CDS.934 or ERR2221186.contigs.RAST.CDS.619 or ERR2221186.contigs.RAST.CDS.1127 or ERR2221186.contigs.RAST.CDS.1163 or ERR2221186.contigs.RAST.CDS.1881 or ERR2221186.contigs.RAST.CDS.1425.
- 2-deoxyadenosine + H2O + H+ → Deoxyinosine + Ammonium in the cytosol. Deoxyadenosine Deaminase (EC 3.5.4.4), encoded by ERR2221186.contigs.RAST.CDS.622.
- ATP + dGMP ⇌ ADP + dGDP in the cytosol. Deoxyguanylate Kinase (dGMP:ATP) (EC 2.7.4.12, 2.7.4.13, 2.7.4.8), encoded by ERR2221186.contigs.RAST.CDS.2165 or ERR2221186.contigs.RAST.CDS.2703.
- Deoxyuridine + phosphate ⇌ 2-Deoxy-D-ribose 1-phosphate + uracil in the cytosol. Deoxyuridine Phosphorylase (EC 2.4.2.1, 2.4.2.2, 2.4.2.3, 2.4.2.4), encoded by ERR2221186.contigs.RAST.CDS.623.
- H2O + Hypoxanthine + NAD+ → H+ + NADH + Xanthine in the cytosol. hypoxanthine dehydrogenase (EC 1.17.1.4), encoded by ERR2221186.contigs.RAST.CDS.2021.
- phosphate + xanthosine ⇌ alpha-D-Ribose 1-phosphate + Xanthine in the cytosol. Purine-Nucleoside Phosphorylase (Xanthosine) (EC 2.4.2.-, 2.4.2.1), encoded by ERR2221186.contigs.RAST.CDS.623.
- Adenosine + phosphate ⇌ Adenine + alpha-D-Ribose 1-phosphate in the cytosol. Purine-Nucleoside Phosphorylase (Adenosine) (EC 2.4.2.1), encoded by ERR2221186.contigs.RAST.CDS.623.
- H2O + IMP + NAD+ → H+ + NADH + Xanthosine 5-phosphate in the cytosol. IMP Dehydrogenase (EC 1.1.1.205), encoded by ERR2221186.contigs.RAST.CDS.728.
- ATP + L-glutamine + H2O + Xanthosine 5-phosphate → AMP + L-glutamate + GMP + 2 H+ + Diphosphate in the cytosol. GMP Synthase (EC 6.3.5.2), encoded by ERR2221186.contigs.RAST.CDS.1985.
- ATP + GMP ⇌ ADP + GDP in the cytosol. Guanylate Kinase (GMP:ATP) (EC 2.7.4.8), encoded by ERR2221186.contigs.RAST.CDS.2165 or ERR2221186.contigs.RAST.CDS.2703.
- dATP + GMP ⇌ dADP + GDP in the cytosol. guanylate kinase (GMPdATP) (EC 2.7.4.8), encoded by ERR2221186.contigs.RAST.CDS.2165 or ERR2221186.contigs.RAST.CDS.2703.
- ATP + dAMP(2-) ⇌ ADP + dADP in the cytosol. ATP:AMP Phosphotransferase Ec:2.7.4.11, encoded by ERR2221186.contigs.RAST.CDS.1614.
- ATP + GDP ⇌ ADP + GTP in the cytosol. Nucleoside-Diphosphate Kinase (ATP:GDP) (EC 2.7.4.6), no gene assigned.
- ATP + UDP ⇌ ADP + UTP in the cytosol. Nucleoside-Diphosphate Kinase (ATP:UDP) (EC 2.7.4.6), no gene assigned.
- ATP + Ammonium + UTP → ADP + CTP + 2 H+ + phosphate in the cytosol. CTP Synthase (NH3) (EC 6.3.4.2), encoded by ERR2221186.contigs.RAST.CDS.1486.
- Cytidine + UTP → CMP + H+ + UDP in the cytosol. UTPcytidine 5-phosphotransferase (EC 2.7.1.48), encoded by ERR2221186.contigs.RAST.CDS.2127.
- Reduced thioredoxin + UTP → dUTP + H2O + Oxidized thioredoxin in the cytosol. ribonucleoside-triphosphate reductase (UTP) (EC 1.17.4.2), encoded by ERR2221186.contigs.RAST.CDS.2753.
- ATP + Reduced thioredoxin → dATP + H2O + Oxidized thioredoxin in the cytosol. ribonucleoside-triphosphate reductase (ATP) (EC 1.17.4.2), encoded by ERR2221186.contigs.RAST.CDS.2753.
- GTP + Reduced thioredoxin → dGTP + H2O + Oxidized thioredoxin in the cytosol. ribonucleoside-triphosphate reductase (GTP) (EC 1.17.4.2), encoded by ERR2221186.contigs.RAST.CDS.2753.
- dUMP + 5,10-Methylenetetrahydrofolate → 7,8-Dihydrofolate + dTMP in the cytosol. Thymidylate Synthase (EC 2.1.1.45), encoded by ERR2221186.contigs.RAST.CDS.1118.
- ATP + dTMP → ADP + dTDP in the cytosol. DTMP Kinase (EC 2.7.4.12, 2.7.4.13, 2.7.4.9), encoded by ERR2221186.contigs.RAST.CDS.2722.
- ATP + dTDP ⇌ ADP + dTTP in the cytosol. Nucleoside-Diphosphate Kinase (ATP:dTDP) (EC 2.7.4.6), no gene assigned.
- ATP + UMP ⇌ ADP + UDP in the cytosol. UMP Kinase (EC 2.7.4.14, 2.7.4.22, 2.7.4.4), no gene assigned.

Genes: ERR2221186.contigs.RAST.CDS.1614, ERR2221186.contigs.RAST.CDS.66, ERR2221186.contigs.RAST.CDS.1734, ERR2221186.contigs.RAST.CDS.218, ERR2221186.contigs.RAST.CDS.286, ERR2221186.contigs.RAST.CDS.1486, ERR2221186.contigs.RAST.CDS.2127, ERR2221186.contigs.RAST.CDS.1425, ERR2221186.contigs.RAST.CDS.1881, ERR2221186.contigs.RAST.CDS.1127, ERR2221186.contigs.RAST.CDS.1163, ERR2221186.contigs.RAST.CDS.934, ERR2221186.contigs.RAST.CDS.619, ERR2221186.contigs.RAST.CDS.403, ERR2221186.contigs.RAST.CDS.970, ERR2221186.contigs.RAST.CDS.30, ERR2221186.contigs.RAST.CDS.622, ERR2221186.contigs.RAST.CDS.2165, ERR2221186.contigs.RAST.CDS.2703, ERR2221186.contigs.RAST.CDS.2722, ERR2221186.contigs.RAST.CDS.623, ERR2221186.contigs.RAST.CDS.1985, ERR2221186.contigs.RAST.CDS.2021, ERR2221186.contigs.RAST.CDS.728, ERR2221186.contigs.RAST.CDS.2753, ERR2221186.contigs.RAST.CDS.1118